One subsystem of AGORA2 Virgibacillus senegalensis SK 1, a genome-scale metabolic model of Virgibacillus senegalensis SK 1, version 2.01: 23 reactions and 28 genes.

- L-aspartate + ATP → 4-Phospho-L-aspartate + ADP in the cytosol. aspartate kinase, irreversible, encoded by BN1067_RS12905 or BN1067_RS14840.
- L-Aspartate 4-semialdehyde + Nicotinamide adenine dinucleotide phosphate + hydrogenphosphate ⇌ 4-Phospho-L-aspartate + proton + Nicotinamide adenine dinucleotide phosphate - reduced in the cytosol. aspartate-semialdehyde dehydrogenase (EC 1.2.1.11), encoded by BN1067_RS14845.
- Choline + Nicotinamide adenine dinucleotide → betaine aldehyde + proton + Nicotinamide adenine dinucleotide - reduced in the cytosol. choline dehydrogenase (EC 1.1.1.-, 1.1.1.1), encoded by BN1067_RS02475.
- betaine aldehyde + Water + Nicotinamide adenine dinucleotide → glycine betaine + 2 proton + Nicotinamide adenine dinucleotide - reduced in the cytosol. betaine-aldehyde dehydrogenase (EC 1.2.1.8), encoded by BN1067_RS02480.
- betaine aldehyde + Water + Nicotinamide adenine dinucleotide phosphate → glycine betaine + 2 proton + Nicotinamide adenine dinucleotide phosphate - reduced in the cytosol. betaine-aldehyde dehydrogenase (EC 1.2.1.8), encoded by BN1067_RS02480.
- proton + 3-hydroxypyruvate + Nicotinamide adenine dinucleotide - reduced ⇌ D-glycerate + Nicotinamide adenine dinucleotide in the cytosol. glycerate dehydrogenase (EC 1.1.1.29), encoded by BN1067_RS10290.
- proton + 3-hydroxypyruvate + Nicotinamide adenine dinucleotide phosphate - reduced ⇌ D-glycerate + Nicotinamide adenine dinucleotide phosphate in the cytosol. Glycerate dehydrogenase (NADP) (EC 1.1.1.79, 1.1.1.81), encoded by BN1067_RS10290.
- L-homoserine + Nicotinamide adenine dinucleotide ⇌ L-Aspartate 4-semialdehyde + proton + Nicotinamide adenine dinucleotide - reduced in the cytosol. homoserine dehydrogenase (NADH) (EC 1.1.1.3), encoded by BN1067_RS10295 or BN1067_RS09665.
- L-homoserine + Nicotinamide adenine dinucleotide phosphate ⇌ L-Aspartate 4-semialdehyde + proton + Nicotinamide adenine dinucleotide phosphate - reduced in the cytosol. homoserine dehydrogenase (NADPH) (EC 1.1.1.3), encoded by BN1067_RS10295 or BN1067_RS09665.
- ATP + L-homoserine → ADP + proton + O-phosphonato-L-homoserine(2-) in the cytosol. homoserine kinase (EC 2.7.1.39), encoded by BN1067_RS10305 or BN1067_RS01325.
- Water + O-phosphonato-L-homoserine(2-) → hydrogenphosphate + L-threonine in the cytosol. Threonine Synthase (EC 4.2.3.1), encoded by BN1067_RS06915 or BN1067_RS10300.
- L-threonine ⇌ Acetaldehyde + Glycine in the cytosol. Threonine Aldolase (EC 4.1.2.5), encoded by BN1067_RS17030.
- Glycine + proton + Lipoylprotein → S-Aminomethyldihydrolipoylprotein + Carbon dioxide in the cytosol. glycine-cleavage complex (EC 1.4.4.2), encoded by BN1067_RS12670 or BN1067_RS12665.
- S-Aminomethyldihydrolipoylprotein + 5,6,7,8-Tetrahydrofolate → Dihydrolipolprotein + 5,10-Methylenetetrahydrofolate + Ammonium in the cytosol. glycine cleavage complex (EC 2.1.2.10), encoded by BN1067_RS12660 and BN1067_RS10135.
- Dihydrolipolprotein + Nicotinamide adenine dinucleotide → proton + Lipoylprotein + Nicotinamide adenine dinucleotide - reduced in the cytosol. glycine-cleavage complex (EC 1.8.1.4), encoded by (BN1067_RS10135 and unknown gene) or (BN1067_RS10135 and BN1067_RS12665 and BN1067_RS12670).
- L-serine + 5,6,7,8-Tetrahydrofolate ⇌ Glycine + Water + 5,10-Methylenetetrahydrofolate in the cytosol. Glycine Hydroxymethyltransferase, Reversible (EC 2.1.2.1), encoded by BN1067_RS06550.
- Acetyl-CoA + Glycine ⇌ L-2-amino-3-oxobutanoic acid + Coenzyme A in the cytosol. glycine C-acetyltransferase (EC 2.3.1.29), encoded by BN1067_RS14705 or BN1067_RS14710.
- Nicotinamide adenine dinucleotide + L-threonine → L-2-amino-3-oxobutanoic acid + proton + Nicotinamide adenine dinucleotide - reduced in the cytosol. L-threonine dehydrogenase (EC 1.1.1.103), encoded by BN1067_RS14715.
- L-threonine → 2-Oxobutanoate + Ammonium in the cytosol. L-Threonine Deaminase (EC 4.3.1.19), encoded by BN1067_RS17470 or BN1067_RS14175.
- 3-Phospho-D-glycerate + Nicotinamide adenine dinucleotide ⇌ 3-phosphonatooxypyruvate(3-) + proton + Nicotinamide adenine dinucleotide - reduced in the cytosol. 3-Phospho-D-glycerateNAD+ 2-oxidoreductase (EC 1.1.1.95), encoded by BN1067_RS07565 or BN1067_RS01480 or BN1067_RS04715.
- Water + D-O-Phosphoserine → hydrogenphosphate + D-serine in the cytosol. phosphoserine phosphatase (d_Serine) (EC 3.1.3.3), encoded by BN1067_RS02820.
- D-serine → Ammonium + Pyruvate in the cytosol. d_Serine deaminase (EC 4.3.1.18), encoded by BN1067_RS17330.
- Water + O-Phospho-L-serine → hydrogenphosphate + L-serine in the cytosol. Phosphoserine Phosphatase (L-Serine) (EC 3.1.3.3), encoded by BN1067_RS02820.

Genes: BN1067_RS14845, BN1067_RS12905, BN1067_RS14840, BN1067_RS02480, BN1067_RS02475, BN1067_RS12670, BN1067_RS12665, BN1067_RS12660, BN1067_RS10135, BN1067_RS06550, BN1067_RS14705, BN1067_RS14710, BN1067_RS10290, BN1067_RS10295, BN1067_RS09665, BN1067_RS10305, BN1067_RS01325, BN1067_RS07565, BN1067_RS01480, BN1067_RS04715, BN1067_RS02820, BN1067_RS17330, BN1067_RS17030, BN1067_RS14715, BN1067_RS17470, BN1067_RS14175, BN1067_RS06915, BN1067_RS10300

Subsystem: Glycine, serine, alanine, and threonine metabolism